Organism: Fannyhessea vaginae DSM 15829. Proteins placed by automatic annotation (unreviewed entries).

Member: tRNA uracil 4-sulfurtransferase (EC 2.8.1.4). Genes: thiI (HMPREF0091_10688, F1T4U7)
  [ThiI sulfur-carrier protein]-S-sulfanyl-L-cysteine + a uridine in tRNA + 2 reduced [2Fe-2S]-[ferredoxin] + ATP + H(+) = [ThiI sulfur-carrier protein]-L-cysteine + a 4-thiouridine in tRNA + 2 oxidized [2Fe-2S]-[ferredoxin] + AMP + diphosphate [RHEA:24176]
  [ThiS sulfur-carrier protein]-C-terminal Gly-Gly-AMP + S-sulfanyl-L-cysteinyl-[cysteine desulfurase] + AH2 = [ThiS sulfur-carrier protein]-C-terminal-Gly-aminoethanethioate + L-cysteinyl-[cysteine desulfurase] + A + AMP + 2 H(+) [RHEA:43340]

Pathway: thiamine diphosphate biosynthesis (cofactor biosynthesis) in Fannyhessea vaginae DSM 15829.
